Phenylalanine metabolism in Halobacterium sp. DL1
Subsystem of KBase model GCF_000230955.2, a genome-scale metabolic model of Halobacterium sp. DL1. It holds 3 reactions and 7 genes.
The model file names no subsystems; reactions are grouped by the subsystem or pathway that their identifiers have in BiGG, VMH, KEGG or MetaCyc, so a group may be only a fragment of its pathway.

1. (S)-3-hydroxyacyl-CoA:NAD+ oxidoreductase (rxn04750_c0), EC 1.1.1.157, 1.1.1.35
   NAD + 4 H+ + (3S)-3-Hydroxyadipyl-CoA ⇌ NADH + 3-Oxoadipyl-CoA  (cytosol)
   Genes: HALDL1_RS06015 and HALDL1_RS08535 and HALDL1_RS05815 and HALDL1_RS08300

2. 4-hydroxy-2-oxopentanoate pyruvate-lyase (acetaldehyde-forming) (rxn00540_c0), EC 4.1.3.39
   Pyruvate + Acetaldehyde ⇌ 4-Hydroxy-2-oxovalerate  (cytosol)
   Genes: dmpG

3. L-Phenylalanine:2-oxoglutarate aminotransferase (rxn00493_c0), EC 2.6.1.1, 2.6.1.5, 2.6.1.57
   2-Oxoglutarate + L-Phenylalanine ⇌ L-Glutamate + Phenylpyruvate  (cytosol)
   Genes: HALDL1_RS05575 or hisC